A KEGG organism pathway
Organism: Alteromonas stellipolaris R10SW13 (Prokaryotes > Bacteria > other Gammaproteobacteria > Alteromonas)
The steps and any description are KEGG's general ones. This genome's genes are matched to them by orthology.

## Reaction sequence 1
Step 1: Acetyl-[acyl-carrier protein] + Malonyl-[acyl-carrier protein] => Acetoacetyl-[acp]. Acetyl-[acyl-carrier protein] + Malonyl-[acyl-carrier protein] <=> Acetoacetyl-[acp] + CO2 + Acyl-carrier protein (R04355, EC 2.3.1.179, 2.3.1.41). Catalysed by 3-oxoacyl-[acyl-carrier-protein] synthase I: AVL56_12605; 3-oxoacyl-[acyl-carrier-protein] synthase II: AVL56_06870.
Step 2: Acetoacetyl-[acp] <=> (3R)-3-Hydroxybutanoyl-[acyl-carrier protein]. (3R)-3-Hydroxybutanoyl-[acyl-carrier protein] + NADP+ <=> Acetoacetyl-[acp] + NADPH + H+ (R04533, EC 1.1.1.100). Catalysed by 3-oxoacyl-[acyl-carrier protein] reductase: AVL56_06730, fabG (AVL56_06880), AVL56_10185, AVL56_14250, AVL56_16335.
Step 3: (3R)-3-Hydroxybutanoyl-[acyl-carrier protein] <=> But-2-enoyl-[acyl-carrier protein]. (3R)-3-Hydroxybutanoyl-[acyl-carrier protein] <=> But-2-enoyl-[acyl-carrier protein] + H2O (R04428, EC 4.2.1.59). Catalysed by 3-hydroxyacyl-[acyl-carrier protein] dehydratase / trans-2-decenoyl-[acyl-carrier protein] isomerase: AVL56_05190; 3-hydroxyacyl-[acyl-carrier-protein] dehydratase: AVL56_04890.
Step 4: But-2-enoyl-[acyl-carrier protein] <=> Butyryl-[acp]. Butyryl-[acp] + NAD+ <=> But-2-enoyl-[acyl-carrier protein] + NADH + H+ (R04429, EC 1.3.1.9). Catalysed by enoyl-[acyl-carrier protein] reductase / trans-2-enoyl-CoA reductase (NAD+): AVL56_16945.
Step 5: Butyryl-[acp] + Malonyl-[acyl-carrier protein] => 3-Oxohexanoyl-[acp]. Butyryl-[acp] + Malonyl-[acyl-carrier protein] <=> 3-Oxohexanoyl-[acp] + CO2 + Acyl-carrier protein (R04952, EC 2.3.1.179, 2.3.1.41). Catalysed by 3-oxoacyl-[acyl-carrier-protein] synthase I: AVL56_12605; 3-oxoacyl-[acyl-carrier-protein] synthase II: AVL56_06870.
Step 6: 3-Oxohexanoyl-[acp] <=> (3R)-3-Hydroxyhexanoyl-[acyl-carrier protein]. (3R)-3-Hydroxyhexanoyl-[acyl-carrier protein] + NADP+ <=> 3-Oxohexanoyl-[acp] + NADPH + H+ (R04953, EC 1.1.1.100). Catalysed by 3-oxoacyl-[acyl-carrier protein] reductase: AVL56_06730, fabG, AVL56_10185, AVL56_14250, AVL56_16335.
Step 7: (3R)-3-Hydroxyhexanoyl-[acyl-carrier protein] <=> trans-Hex-2-enoyl-[acp]. (3R)-3-Hydroxyhexanoyl-[acyl-carrier protein] <=> trans-Hex-2-enoyl-[acp] + H2O (R04954, EC 4.2.1.59). Catalysed by 3-hydroxyacyl-[acyl-carrier protein] dehydratase / trans-2-decenoyl-[acyl-carrier protein] isomerase: AVL56_05190; 3-hydroxyacyl-[acyl-carrier-protein] dehydratase: AVL56_04890.
Step 8: trans-Hex-2-enoyl-[acp] <=> Hexanoyl-[acp]. Hexanoyl-[acp] + NAD+ <=> trans-Hex-2-enoyl-[acp] + NADH + H+ (R04955, EC 1.3.1.9). Catalysed by enoyl-[acyl-carrier protein] reductase / trans-2-enoyl-CoA reductase (NAD+): AVL56_16945.
Step 9: Hexanoyl-[acp] + Malonyl-[acyl-carrier protein] => 3-Oxooctanoyl-[acp]. Hexanoyl-[acp] + Malonyl-[acyl-carrier protein] <=> 3-Oxooctanoyl-[acp] + CO2 + Acyl-carrier protein (R04957, EC 2.3.1.179, 2.3.1.41). Catalysed by 3-oxoacyl-[acyl-carrier-protein] synthase I: AVL56_12605; 3-oxoacyl-[acyl-carrier-protein] synthase II: AVL56_06870.
Step 10: 3-Oxooctanoyl-[acp] <=> (3R)-3-Hydroxyoctanoyl-[acyl-carrier protein]. (3R)-3-Hydroxyoctanoyl-[acyl-carrier protein] + NADP+ <=> 3-Oxooctanoyl-[acp] + NADPH + H+ (R04536, EC 1.1.1.100). Catalysed by 3-oxoacyl-[acyl-carrier protein] reductase: AVL56_06730, fabG, AVL56_10185, AVL56_14250, AVL56_16335.
Step 11: (3R)-3-Hydroxyoctanoyl-[acyl-carrier protein] <=> trans-Oct-2-enoyl-[acp]. (3R)-3-Hydroxyoctanoyl-[acyl-carrier protein] <=> trans-Oct-2-enoyl-[acp] + H2O (R04537, EC 4.2.1.59). Catalysed by 3-hydroxyacyl-[acyl-carrier protein] dehydratase / trans-2-decenoyl-[acyl-carrier protein] isomerase: AVL56_05190; 3-hydroxyacyl-[acyl-carrier-protein] dehydratase: AVL56_04890.
Step 12: trans-Oct-2-enoyl-[acp] <=> Octanoyl-[acp]. Octanoyl-[acp] + NAD+ <=> trans-Oct-2-enoyl-[acp] + NADH + H+ (R04958, EC 1.3.1.9). Catalysed by enoyl-[acyl-carrier protein] reductase / trans-2-enoyl-CoA reductase (NAD+): AVL56_16945.
Step 13: Octanoyl-[acp] + Malonyl-[acyl-carrier protein] => 3-Oxodecanoyl-[acp]. Octanoyl-[acp] + Malonyl-[acyl-carrier protein] <=> 3-Oxodecanoyl-[acp] + CO2 + Acyl-carrier protein (R04960, EC 2.3.1.179, 2.3.1.41). Catalysed by 3-oxoacyl-[acyl-carrier-protein] synthase I: AVL56_12605; 3-oxoacyl-[acyl-carrier-protein] synthase II: AVL56_06870.
Step 14: 3-Oxodecanoyl-[acp] <=> (3R)-3-Hydroxydecanoyl-[acyl-carrier protein]. (3R)-3-Hydroxydecanoyl-[acyl-carrier protein] + NADP+ <=> 3-Oxodecanoyl-[acp] + NADPH (R04534, EC 1.1.1.100). Catalysed by 3-oxoacyl-[acyl-carrier protein] reductase: AVL56_06730, fabG, AVL56_10185, AVL56_14250, AVL56_16335.
Step 15: (3R)-3-Hydroxydecanoyl-[acyl-carrier protein] <=> trans-Dec-2-enoyl-[acp]. (3R)-3-Hydroxydecanoyl-[acyl-carrier protein] <=> trans-Dec-2-enoyl-[acp] + H2O (R04535, EC 4.2.1.59). Catalysed by 3-hydroxyacyl-[acyl-carrier protein] dehydratase / trans-2-decenoyl-[acyl-carrier protein] isomerase: AVL56_05190; 3-hydroxyacyl-[acyl-carrier-protein] dehydratase: AVL56_04890.
Step 16: trans-Dec-2-enoyl-[acp] <=> Decanoyl-[acp]. Decanoyl-[acp] + NAD+ <=> trans-Dec-2-enoyl-[acp] + NADH + H+ (R04961, EC 1.3.1.9). Catalysed by enoyl-[acyl-carrier protein] reductase / trans-2-enoyl-CoA reductase (NAD+): AVL56_16945.
Step 17: Decanoyl-[acp] + Malonyl-[acyl-carrier protein] => 3-Oxododecanoyl-[acp]. Decanoyl-[acp] + Malonyl-[acyl-carrier protein] <=> 3-Oxododecanoyl-[acp] + CO2 + Acyl-carrier protein (R04963, EC 2.3.1.179, 2.3.1.41). Catalysed by 3-oxoacyl-[acyl-carrier-protein] synthase I: AVL56_12605; 3-oxoacyl-[acyl-carrier-protein] synthase II: AVL56_06870.
Step 18: 3-Oxododecanoyl-[acp] <=> (3R)-3-Hydroxydodecanoyl-[acyl-carrier protein]. (3R)-3-Hydroxydodecanoyl-[acyl-carrier protein] + NADP+ <=> 3-Oxododecanoyl-[acp] + NADPH + H+ (R04964, EC 1.1.1.100). Catalysed by 3-oxoacyl-[acyl-carrier protein] reductase: AVL56_06730, fabG, AVL56_10185, AVL56_14250, AVL56_16335.
Step 19: (3R)-3-Hydroxydodecanoyl-[acyl-carrier protein] <=> trans-Dodec-2-enoyl-[acp]. (3R)-3-Hydroxydodecanoyl-[acyl-carrier protein] <=> trans-Dodec-2-enoyl-[acp] + H2O (R04965, EC 4.2.1.59). Catalysed by 3-hydroxyacyl-[acyl-carrier protein] dehydratase / trans-2-decenoyl-[acyl-carrier protein] isomerase: AVL56_05190; 3-hydroxyacyl-[acyl-carrier-protein] dehydratase: AVL56_04890.
Step 20: trans-Dodec-2-enoyl-[acp] <=> Dodecanoyl-[acyl-carrier protein]. Dodecanoyl-[acyl-carrier protein] + NAD+ <=> trans-Dodec-2-enoyl-[acp] + NADH + H+ (R04724, EC 1.3.1.9). Catalysed by enoyl-[acyl-carrier protein] reductase / trans-2-enoyl-CoA reductase (NAD+): AVL56_16945.
Step 21: Dodecanoyl-[acyl-carrier protein] + Malonyl-[acyl-carrier protein] => 3-Oxotetradecanoyl-[acp]. Dodecanoyl-[acyl-carrier protein] + Malonyl-[acyl-carrier protein] <=> 3-Oxotetradecanoyl-[acp] + CO2 + Acyl-carrier protein (R04726, EC 2.3.1.179, 2.3.1.41). Catalysed by 3-oxoacyl-[acyl-carrier-protein] synthase I: AVL56_12605; 3-oxoacyl-[acyl-carrier-protein] synthase II: AVL56_06870.
Step 22: 3-Oxotetradecanoyl-[acp] <=> (3R)-3-Hydroxytetradecanoyl-[acyl-carrier protein]. (3R)-3-Hydroxytetradecanoyl-[acyl-carrier protein] + NADP+ <=> 3-Oxotetradecanoyl-[acp] + NADPH + H+ (R04566, EC 1.1.1.100). Catalysed by 3-oxoacyl-[acyl-carrier protein] reductase: AVL56_06730, fabG, AVL56_10185, AVL56_14250, AVL56_16335.
Step 23: (3R)-3-Hydroxytetradecanoyl-[acyl-carrier protein] <=> trans-Tetradec-2-enoyl-[acp]. (3R)-3-Hydroxytetradecanoyl-[acyl-carrier protein] <=> trans-Tetradec-2-enoyl-[acp] + H2O (R04568, EC 4.2.1.59). Catalysed by 3-hydroxyacyl-[acyl-carrier protein] dehydratase / trans-2-decenoyl-[acyl-carrier protein] isomerase: AVL56_05190; 3-hydroxyacyl-[acyl-carrier-protein] dehydratase: AVL56_04890.
Step 24: trans-Tetradec-2-enoyl-[acp] <=> Tetradecanoyl-[acp]. Tetradecanoyl-[acp] + NAD+ <=> trans-Tetradec-2-enoyl-[acp] + NADH + H+ (R04966, EC 1.3.1.9). Catalysed by enoyl-[acyl-carrier protein] reductase / trans-2-enoyl-CoA reductase (NAD+): AVL56_16945.
Step 25: Tetradecanoyl-[acp] + Malonyl-[acyl-carrier protein] => 3-Oxohexadecanoyl-[acp]. Tetradecanoyl-[acp] + Malonyl-[acyl-carrier protein] <=> 3-Oxohexadecanoyl-[acp] + CO2 + Acyl-carrier protein (R04968, EC 2.3.1.179, 2.3.1.41). Catalysed by 3-oxoacyl-[acyl-carrier-protein] synthase I: AVL56_12605; 3-oxoacyl-[acyl-carrier-protein] synthase II: AVL56_06870.
Step 26: 3-Oxohexadecanoyl-[acp] <=> (3R)-3-Hydroxypalmitoyl-[acyl-carrier protein]. (3R)-3-Hydroxypalmitoyl-[acyl-carrier protein] + NADP+ <=> 3-Oxohexadecanoyl-[acp] + NADPH + H+ (R04543, EC 1.1.1.100). Catalysed by 3-oxoacyl-[acyl-carrier protein] reductase: AVL56_06730, fabG, AVL56_10185, AVL56_14250, AVL56_16335.
Step 27: (3R)-3-Hydroxypalmitoyl-[acyl-carrier protein] <=> trans-Hexadec-2-enoyl-[acp]. (3R)-3-Hydroxypalmitoyl-[acyl-carrier protein] <=> trans-Hexadec-2-enoyl-[acp] + H2O (R04544, EC 4.2.1.59). Catalysed by 3-hydroxyacyl-[acyl-carrier protein] dehydratase / trans-2-decenoyl-[acyl-carrier protein] isomerase: AVL56_05190; 3-hydroxyacyl-[acyl-carrier-protein] dehydratase: AVL56_04890.
Step 28: trans-Hexadec-2-enoyl-[acp] <=> Hexadecanoyl-[acp]. Hexadecanoyl-[acp] + NAD+ <=> trans-Hexadec-2-enoyl-[acp] + NADH + H+ (R04969, EC 1.3.1.9). Catalysed by enoyl-[acyl-carrier protein] reductase / trans-2-enoyl-CoA reductase (NAD+): AVL56_16945.

## Reaction sequence 2 (genes listed for only part of it)
Step 1: Acetyl-CoA <=> Malonyl-CoA. ATP + Acetyl-CoA + HCO3- <=> ADP + Orthophosphate + Malonyl-CoA (R00742, EC 6.4.1.2). Catalysed by acetyl-CoA carboxylase, biotin carboxylase subunit: AVL56_18995; acetyl-CoA carboxylase carboxyl transferase subunit alpha: AVL56_04915; acetyl-CoA carboxylase carboxyl transferase subunit beta: AVL56_12570; acetyl-CoA carboxylase biotin carboxyl carrier protein: AVL56_18990.
Step 2: Malonyl-CoA => Malonyl-[acyl-carrier protein]. Malonyl-CoA + Acyl-carrier protein <=> CoA + Malonyl-[acyl-carrier protein] (R01626, EC 2.3.1.39). Catalysed by [acyl-carrier-protein] S-malonyltransferase: AVL56_06885.
Step 3: From the substrate of step 1: Acetyl-CoA => Acetyl-[acyl-carrier protein]. Reaction R01624. No gene is listed for this step.
Step 4: Acetyl-[acyl-carrier protein] + Malonyl-[acyl-carrier protein] => Acetoacetyl-[acp]. Reaction R04355 (AVL56_12605, AVL56_06870), as in step 1 of reaction sequence 1.
Alternative to steps 3-4: Acetyl-CoA + Malonyl-[acyl-carrier protein] => Acetoacetyl-[acp]. Acetyl-CoA + Malonyl-[acyl-carrier protein] <=> Acetoacetyl-[acp] + CoA + CO2 (R10707, EC 2.3.1.180). Catalysed by 3-oxoacyl-[acyl-carrier-protein] synthase III: AVL56_06890.

## Further reactions
Hexadecanoic acid => Palmitoyl-CoA. ATP + Hexadecanoic acid + CoA <=> AMP + Palmitoyl-CoA + Diphosphate (R01280, EC 6.2.1.3). Catalysed by long-chain-fatty-acid---CoA ligase: AVL56_03615, AVL56_11765, AVL56_12805.
Acyl-[acyl-carrier protein] + Malonyl-[acyl-carrier protein] => 3-Oxoacyl-[acyl-carrier protein]. Acyl-[acyl-carrier protein] + Malonyl-[acyl-carrier protein] <=> 3-Oxoacyl-[acyl-carrier protein] + CO2 + Acyl-carrier protein (R02768, EC 2.3.1.179, 2.3.1.41). Catalysed by 3-oxoacyl-[acyl-carrier-protein] synthase I: AVL56_12605; 3-oxoacyl-[acyl-carrier-protein] synthase II: AVL56_06870.
3-Oxoacyl-[acyl-carrier protein] <=> (3R)-3-Hydroxyacyl-[acyl-carrier protein]. (3R)-3-Hydroxyacyl-[acyl-carrier protein] + NADP+ <=> 3-Oxoacyl-[acyl-carrier protein] + NADPH + H+ (R02767, EC 1.1.1.100). Catalysed by 3-oxoacyl-[acyl-carrier protein] reductase: AVL56_06730, fabG, AVL56_10185, AVL56_14250, AVL56_16335.
(3R)-3-Hydroxyacyl-[acyl-carrier protein] <=> trans-2,3-Dehydroacyl-[acyl-carrier protein]. (3R)-3-Hydroxyacyl-[acyl-carrier protein] <=> trans-2,3-Dehydroacyl-[acyl-carrier protein] + H2O (R10208, EC 4.2.1.59). Catalysed by 3-hydroxyacyl-[acyl-carrier protein] dehydratase / trans-2-decenoyl-[acyl-carrier protein] isomerase: AVL56_05190; 3-hydroxyacyl-[acyl-carrier-protein] dehydratase: AVL56_04890.
trans-2,3-Dehydroacyl-[acyl-carrier protein] <=> Acyl-[acyl-carrier protein]. Acyl-[acyl-carrier protein] + NAD+ <=> trans-2,3-Dehydroacyl-[acyl-carrier protein] + NADH + H+ (R01403, EC 1.3.1.9). Catalysed by enoyl-[acyl-carrier protein] reductase / trans-2-enoyl-CoA reductase (NAD+): AVL56_16945.
Hexadecanoyl-[acp] + Malonyl-[acyl-carrier protein] => 3-Oxostearoyl-[acp]. Hexadecanoyl-[acp] + Malonyl-[acyl-carrier protein] <=> 3-Oxostearoyl-[acp] + Acyl-carrier protein + CO2 (R07762, EC 2.3.1.179, 2.3.1.41). Catalysed by 3-oxoacyl-[acyl-carrier-protein] synthase I: AVL56_12605; 3-oxoacyl-[acyl-carrier-protein] synthase II: AVL56_06870.
3-Oxostearoyl-[acp] <=> (3R)-3-Hydroxyoctadecanoyl-[acyl-carrier protein]. 3-Oxostearoyl-[acp] + NADPH + H+ <=> (3R)-3-Hydroxyoctadecanoyl-[acyl-carrier protein] + NADP+ (R07763, EC 1.1.1.100). Catalysed by 3-oxoacyl-[acyl-carrier protein] reductase: AVL56_06730, fabG, AVL56_10185, AVL56_14250, AVL56_16335.
(3R)-3-Hydroxyoctadecanoyl-[acyl-carrier protein] <=> (2E)-Octadecenoyl-[acp]. (3R)-3-Hydroxyoctadecanoyl-[acyl-carrier protein] <=> (2E)-Octadecenoyl-[acp] + H2O (R07764, EC 2.3.1.-, 4.2.1.-). Catalysed by 3-hydroxyacyl-[acyl-carrier-protein] dehydratase: AVL56_04890.
trans-Dec-2-enoyl-[acp] <=> cis-Dec-3-enoyl-[acp] (R07639, EC 5.3.3.14). Catalysed by 3-hydroxyacyl-[acyl-carrier protein] dehydratase / trans-2-decenoyl-[acyl-carrier protein] isomerase: AVL56_05190.
Long-chain fatty acid => Long-chain acyl-CoA. ATP + Long-chain fatty acid + CoA <=> AMP + Diphosphate + Long-chain acyl-CoA (R00390, EC 6.2.1.3). Catalysed by long-chain-fatty-acid---CoA ligase: AVL56_03615, AVL56_11765, AVL56_12805.

## Other genes on the map
AVL56_02635: hypothetical protein [K02078]
AVL56_06875: acyl carrier protein [K02078]

The pathway described above: Fatty acid biosynthesis - Alteromonas stellipolaris R10SW13
KEGG pathway aaw00061
Class: Metabolism > Lipid metabolism

## Modules complete in this genome
beta-Oxidation, acyl-CoA synthesis (M00086)
Fatty acid biosynthesis, initiation (M00082)
Fatty acid biosynthesis, elongation (M00083)
